MapMan bin: Chromatin organisation
Species: Aegilops tauschii
Database: MapMan bin assignment (PLAZA 5.0)
Identifier: 12
Child terms with annotated genes: Chromatin organisation > chromatin structure (167); Chromatin organisation > histone chaperone activities (23); Chromatin organisation > post-translational histone modification (157); Chromatin organisation > nucleosome remodeling (76); Chromatin organisation > DNA methylation (89); Chromatin organisation > organelle machinery (5)

Chromatin organisation > chromatin structure (167):
AET1Gv20084200, AET1Gv20084300, AET1Gv20198000, AET1Gv20495000, AET1Gv20517400, AET1Gv20571600, AET1Gv20571700, AET1Gv20572000, AET1Gv20572100, AET1Gv20634300, AET1Gv20634400, AET1Gv20661100, AET1Gv20682800, AET1Gv20686200, AET1Gv20687800, AET1Gv20694300, AET1Gv20694400, AET1Gv20694600, AET1Gv20703100, AET1Gv20868200, AET1Gv20868500, AET1Gv20868600, AET1Gv20871700, AET1Gv20871800, AET1Gv20871900,
AET1Gv20872000, AET1Gv20877400, AET1Gv20885900, AET1Gv20934700, AET2Gv20428200, AET2Gv20456900, AET2Gv20457100, AET2Gv20677000, AET2Gv20710200, AET2Gv20721400, AET2Gv20877900, AET2Gv20886200, AET2Gv20897800, AET2Gv20920000, AET2Gv20920300, AET2Gv20920400, AET2Gv20922500, AET2Gv20922700, AET2Gv20983100, AET2Gv21036100, AET3Gv20040900, AET3Gv20167100, AET3Gv20191100, AET3Gv20321800, AET3Gv20322000,
AET3Gv20591600, AET3Gv20640400, AET3Gv20784300, AET3Gv20786300, AET3Gv20796100, AET3Gv20803200, AET3Gv20804200, AET3Gv20970900, AET3Gv21145700, AET3Gv21208000, AET3Gv21245500, AET3Gv21245700, AET3Gv21246000, AET4Gv20004400, AET4Gv20109700, AET4Gv20113200, AET4Gv20336600, AET4Gv20522600, AET4Gv20522800, AET4Gv20523600, AET4Gv20568800, AET4Gv20672400, AET4Gv20672500, AET4Gv20815100, AET5Gv20154300,
AET5Gv20258400, AET5Gv20465600, AET5Gv20468000, AET5Gv20525100, AET5Gv20526600, AET5Gv20580600, AET5Gv20700500, AET5Gv20801600, AET5Gv20801800, AET5Gv20802900, AET5Gv20811700, AET5Gv20821000, AET5Gv20896800, AET5Gv21007100, AET5Gv21007500, AET5Gv21027300, AET5Gv21027500, AET5Gv21029100, AET5Gv21035300, AET5Gv21041000, AET5Gv21056600, AET5Gv21074800, AET5Gv21080600, AET6Gv20079900, AET6Gv20080200,
AET6Gv20080400, AET6Gv20080800, AET6Gv20080900, AET6Gv20081000, AET6Gv20094700, AET6Gv20100200, AET6Gv20100600, AET6Gv20100800, AET6Gv20100900, AET6Gv20108900, AET6Gv20143000, AET6Gv20143300, AET6Gv20143400, AET6Gv20151800, AET6Gv20152000, AET6Gv20157400, AET6Gv20157500, AET6Gv20157800, AET6Gv20157900, AET6Gv20158000, AET6Gv20160000, AET6Gv20160400, AET6Gv20160700, AET6Gv20161100, AET6Gv20185400,
AET6Gv20185500, AET6Gv20191100, AET6Gv20225000, AET6Gv20257700, AET6Gv20302800, AET6Gv20303400, AET6Gv20397700, AET6Gv20490700, AET6Gv20655800, AET6Gv20670400, AET6Gv20856000, AET6Gv20971900, AET7Gv20160600, AET7Gv20160700, AET7Gv20261800, AET7Gv20262900, AET7Gv20304400, AET7Gv20306500, AET7Gv20306700, AET7Gv20307200, AET7Gv20307800, AET7Gv20310100, AET7Gv20362600, AET7Gv20373400, AET7Gv20407600,
AET7Gv20408200, AET7Gv20463200, AET7Gv20608600, AET7Gv20818500, AET7Gv21055700, AET7Gv21055800, AET7Gv21056400, AET7Gv21056800, AET7Gv21065100, AET7Gv21194900, AET7Gv21195100, AET7Gv21195400, AET7Gv21195600, AET7Gv21225500, AET7Gv21290200, AET7Gv21290400, AET7Gv21329300

Chromatin organisation > histone chaperone activities (23):
- AET3Gv20638800
- AET5Gv21131400
- AET3Gv20247300
- AET0Gv20023700
- AET5Gv20770400
- AET7Gv20804800
- AET1Gv20281900
- AET5Gv20878800
- AET2Gv20583200
- AET3Gv20612200
- AET7Gv20480200
- AET1Gv20641000
- AET7Gv20260900
- AET1Gv20913800
- AET4Gv20049400
- AET1Gv20299200
- AET6Gv20519800
- AET2Gv20734400
- AET2Gv20809700
- AET4Gv20014400
- AET5Gv20763700
- AET1Gv20868900
- AET2Gv20128100

Chromatin organisation > post-translational histone modification (157):
AET0Gv20006100 AET3Gv20523400 AET5Gv20184300 AET5Gv21097400 AET5Gv20878800 AET5Gv20625300 AET2Gv20402000 AET2Gv20358200 AET1Gv21036900 AET3Gv20236600 AET2Gv20331600 AET5Gv21000700 AET2Gv20212300 AET4Gv20482900 AET3Gv20007600 AET1Gv20265300 AET2Gv20437600 AET6Gv20167400 AET1Gv20751100 AET5Gv20318000 AET1Gv21018500 AET5Gv21025900 AET2Gv20287800 AET2Gv20895800 AET5Gv20827900
AET2Gv21055300 AET1Gv20275200 AET7Gv20716800 AET7Gv21066200 AET5Gv20884400 AET2Gv21311500 AET4Gv20693300 AET2Gv20525900 AET1Gv20662300 AET6Gv20829900 AET7Gv20894600 AET6Gv20278000 AET5Gv20438300 AET0Gv20168300 AET3Gv21226800 AET7Gv21099900 AET5Gv20649500 AET5Gv20171900 AET5Gv20261300 AET7Gv20540900 AET4Gv20425900 AET3Gv20500500 AET2Gv20494000 AET1Gv20190400 AET7Gv20206700
AET2Gv20369500 AET1Gv20802200 AET2Gv20548200 AET2Gv20500800 AET2Gv20002600 AET5Gv20877400 AET2Gv20852500 AET2Gv21298100 AET6Gv20691700 AET2Gv20711300 AET5Gv20890600 AET6Gv20058500 AET3Gv20494600 AET2Gv20787800 AET3Gv20277700 AET2Gv20226100 AET5Gv20418300 AET4Gv20632300 AET3Gv20902000 AET3Gv20745300 AET7Gv20769300 AET1Gv20871600 AET6Gv20324000 AET5Gv21031500 AET3Gv20579400
AET3Gv21207600 AET7Gv20603900 AET3Gv20927800 AET1Gv20634900 AET1Gv20748400 AET3Gv20310400 AET5Gv20419300 AET5Gv20061000 AET5Gv20468900 AET1Gv20321800 AET3Gv20306300 AET3Gv21207700 AET2Gv21056500 AET1Gv20169800 AET4Gv20155500 AET2Gv20307700 AET5Gv20322000 AET1Gv20002000 AET7Gv20765500 AET2Gv20684800 AET2Gv20143900 AET6Gv20582100 AET5Gv20356800 AET3Gv20720400 AET1Gv20756300
AET2Gv20903300 AET3Gv20932200 AET6Gv20459400 AET5Gv20494000 AET5Gv20448300 AET7Gv20324600 AET7Gv20234600 AET3Gv20950200 AET7Gv21098100 AET3Gv20447500 AET3Gv20721500 AET5Gv20447300 AET2Gv20431000 AET7Gv20859800 AET4Gv20738300 AET6Gv20684500 AET7Gv21004300 AET5Gv20130600 AET6Gv20596200 AET6Gv20165100 AET4Gv20181900 AET1Gv20221500 AET2Gv20062900 AET7Gv20255500 AET5Gv20999600
AET5Gv20002100 AET6Gv20407400 AET6Gv20785100 AET3Gv20085100 AET3Gv20659500 AET2Gv20013400 AET5Gv20623000 AET4Gv20077700 AET4Gv20753100 AET2Gv21054300 AET7Gv20966800 AET7Gv20890100 AET2Gv20977600 AET0Gv20006900 AET5Gv20123700 AET6Gv20679500 AET4Gv20079400 AET5Gv20928700 AET5Gv20492800 AET6Gv20695500 AET5Gv20686700 AET2Gv20071800 AET2Gv20413100 AET4Gv20214800 AET3Gv20922300
AET3Gv20515200 AET1Gv20306800 AET7Gv20887600 AET5Gv20901600 AET6Gv20453900 AET6Gv20980000 AET4Gv20118200

Chromatin organisation > nucleosome remodeling (76):
AET7Gv20724800, AET4Gv20132100, AET5Gv20311900, AET5Gv21233600, AET3Gv20270400, AET4Gv20275400, AET2Gv20295700, AET7Gv20373200, AET3Gv20175000, AET5Gv21233000, AET2Gv20211200, AET2Gv20637500, AET5Gv20351900, AET2Gv20490800, AET5Gv20809000, AET2Gv20402000, AET2Gv20377100, AET6Gv20407400, AET4Gv20770400, AET3Gv21131200, AET7Gv20735000, AET2Gv20762000, AET2Gv20696900, AET2Gv20513200, AET2Gv20128300,
AET7Gv20206700, AET5Gv20326400, AET5Gv20827900, AET4Gv20079400, AET5Gv20525300, AET3Gv20178700, AET1Gv20552800, AET7Gv20814800, AET1Gv20369800, AET5Gv21082300, AET4Gv20576200, AET2Gv21182800, AET5Gv21240400, AET7Gv20634100, AET2Gv20647400, AET2Gv20479400, AET1Gv20637600, AET5Gv21232900, AET4Gv20615200, AET3Gv20258300, AET6Gv20079800, AET6Gv20429300, AET3Gv20147500, AET4Gv20109900, AET1Gv21042200,
AET3Gv20085100, AET6Gv20305100, AET5Gv21039000, AET7Gv21313100, AET3Gv20536000, AET3Gv20598900, AET1Gv20871600, AET2Gv20896000, AET2Gv21241100, AET2Gv20256800, AET2Gv20479100, AET7Gv20516000, AET2Gv21057200, AET5Gv20763700, AET3Gv20733200, AET4Gv20201300, AET1Gv20948900, AET2Gv20408300, AET2Gv20254200, AET5Gv20241300, AET5Gv20978600, AET4Gv20374500, AET1Gv20217300, AET7Gv20364800, AET6Gv20552200,
AET6Gv20425000

Chromatin organisation > DNA methylation (89):
- AET0Gv20022300
- AET0Gv20022900
- AET0Gv20023000
- AET0Gv20030600
- AET1Gv20087100
- AET1Gv20098600
- AET1Gv20256600
- AET1Gv20414500
- AET1Gv20461200
- AET1Gv20614900
- AET1Gv20667600
- AET1Gv20730000
- AET1Gv20784200
- AET1Gv20838000
- AET1Gv20872500
- AET1Gv20926200
- AET1Gv21048600
- AET2Gv20169100
- AET2Gv20352200
- AET2Gv20377900
- AET2Gv20498100
- AET2Gv20570200
- AET2Gv20615600
- AET2Gv20687400
- AET2Gv20690000
- AET2Gv20827100
- AET2Gv20968700
- AET2Gv21280300
- AET2Gv21295400
- AET3Gv20048800
- AET3Gv20359800
- AET3Gv20368500
- AET3Gv20386300
- AET3Gv20478600
- AET3Gv20533500
- AET3Gv20544700
- AET3Gv20549400
- AET3Gv20596800
- AET3Gv20749300
- AET3Gv20760700
- AET3Gv20834100
- AET3Gv20858100
- AET3Gv20928700
- AET3Gv21016200
- AET3Gv21025600
- AET4Gv20054500
- AET4Gv20111900
- AET4Gv20248700
- AET4Gv20278800
- AET4Gv20485900
- AET4Gv20518000
- AET4Gv20521700
- AET4Gv20585400
- AET4Gv20587800
- AET4Gv20682800
- AET4Gv20683800
- AET4Gv20785600
- AET4Gv20871700
- AET4Gv20879900
- AET5Gv20092400
- AET5Gv20323300
- AET5Gv20367700
- AET5Gv20415500
- AET5Gv20424300
- AET5Gv20573400
- AET5Gv20636200
- AET5Gv20695500
- AET5Gv20732600
- AET5Gv20776600
- AET5Gv20872500
- AET6Gv20395900
- AET6Gv20834300
- AET6Gv20933100
- AET6Gv20987300
- AET6Gv21013800
- AET7Gv20006500
- AET7Gv20575100
- AET7Gv20582900
- AET7Gv20596100
- AET7Gv20615700
- AET7Gv20616200
- AET7Gv20755300
- AET7Gv20860500
- AET7Gv20957300
- AET7Gv20984500
- AET7Gv21012300
- AET7Gv21201700
- AET7Gv21291500
- AET7Gv21326800

Chromatin organisation > organelle machinery (5):
- AET5Gv20255200
- AET5Gv20274800
- AET5Gv20867100
- AET5Gv20922700
- AET5Gv20928000
